DTTP biosynthesis in Campylobacter massiliensis

Class: Pyrimidine metabolism. Proteins placed by automatic annotation (unreviewed entries).

Member: thymidylate synthase (FAD) (EC 2.1.1.148). Genes: thyX (H7R39_05260, A0A842J5C2)
  dUMP + (6R)-5,10-methylene-5,6,7,8-tetrahydrofolate + NADPH + H(+) = dTMP + (6S)-5,6,7,8-tetrahydrofolate + NADP(+) [RHEA:29043]
